Solute transport > carrier-mediated transport > DMT superfamily > NST-TPT group > nucleotide sugar transporter (UTR7)
Petunia axillaris, MapMan bin assignment (PLAZA 5.0)

Identifier: 24.2.1.1.8
Parent bin: Solute transport > carrier-mediated transport > DMT superfamily > NST-TPT group

Genes assigned to this bin (3):
- Peaxi162Scf00663g00321
- Peaxi162Scf00088g01625
- Peaxi162Scf00459g00842
